Pentose phosphate pathway in Periweissella cryptocerci 26KH-42

Genome GCF_004358325.1 (Bacilli); 6 of 8 orthologous groups present.

- Zwf, Glucose-6-phosphate dehydrogenase (COG0364; EC 1.1.1.49): EQG49_RS06275 (WP_133363167.1, 486 aa)
- Pgl, 6-phosphogluconolactonase (COG0363; EC 3.1.1.31): EQG49_RS03845 (WP_133364521.1, 235 aa)
- Gnd, 6-phosphogluconate dehydrogenase (COG0362; EC 1.1.1.44): EQG49_RS07230 (WP_133363344.1, 475 aa)
- Rpe, Ribulose-5-phosphate 3-epimerase (COG0036; EC 5.1.3.1): EQG49_RS11465 (WP_133364102.1, 218 aa)
- RpiA, Ribose 5-phosphate isomerase A (COG0120; EC 5.3.1.6): EQG49_RS04825 (WP_133362915.1, 227 aa)
- TktA, Transketolase (COG0021; EC 2.2.1.1): EQG49_RS01330 (WP_133362271.1, 660 aa)
Not found in this genome: RpiB (COG0698), TalB (COG0176)
